Pathway: B cell receptor signaling pathway - Ornithorhynchus anatinus (platypus)
KEGG pathway oaa04662
Organism: Ornithorhynchus anatinus (platypus) (Eukaryotes > Animals > Mammals > Monotremata)
Projected from a reference pathway through KEGG orthologs, so not all of it need apply to this organism.
Class: Organismal Systems > Immune system

B cells are an important component of adaptive immunity. They produce and secrete millions of different antibody molecules, each of which recognizes a different (foreign) antigen. The B cell receptor (BCR) is an integral membrane protein complex that is composed of two immunoglobulin (Ig) heavy chains, two Ig light chains and two heterodimers of Ig-alpha and Ig-beta. After BCR ligation by antigen, three main protein tyrosine kinases (PTKs) -the SRC-family kinase LYN, SYK and the TEC-family kinase BTK- are activated. Phosphatidylinositol 3-kinase (PI3K) and phospholipase C-gamma 2 (PLC-gamma 2) are important downstream effectors of BCR signalling. This signalling ultimately results in the expression of immediate early genes that further activate the expression of other genes involved in B cell proliferation, differentiation and Ig production as well as other processes.

[Interactions and regulation (reference wiring, genes placed by orthology)]
  100091720 [IGH]/100078549 [IGH] activates LYN.
  LYN phosphorylates CD79A and BTK.
  LYN activates DAPP1 by phosphorylation.
  DAPP1 activates RAC1/RAC2.
  BTK phosphorylates PLCG2.
  PLCG2 binds BLNK.
  PLCG2 is linked to RASGRP3 via Diacylglycerol.
  PLCG2 activates D-myo-Inositol 1,4,5-trisphosphate.
  BLNK binds BTK and GRB2.
  GRB2 binds SOS2/SOS1.
  SOS2/SOS1 activates RASGRP3.
  RASGRP3 activates KRAS.
  KRAS acts indirectly on FOS.
  KRAS activates RAF1.
  RAF1 activates MAP2K1/MAP2K2 by phosphorylation.
  MAP2K1/MAP2K2 activates MAPK1 by phosphorylation.
  MAPK1 activates FOS by phosphorylation.
  PTPN6 binds CD22 and CD72.
  PTPN6 inhibits BTK by dephosphorylation.
  VAV3/VAV2/VAV1 binds BLNK.
  VAV3/VAV2/VAV1 activates RAC1/RAC2.
  Calcium cation activates PPP3CC group (PPP3CC, PPP3CA, PPP3CB, CHP1, PPP3R1, 100080461 [PPP3C], 100084594 [PPP3C]).
  PPP3CC group dephosphorylates NFATC2 group (NFATC2, NFAT5, NFATC1, NFATC3, 100093569 [NFATC1]).
  INPP5D/INPPL1 inhibits Phosphatidylinositol-3,4,5-trisphosphate by dephosphorylation.
  PIK3AP1 binds PIK3CB group (PIK3CB, PIK3CA, PIK3CG, PIK3R5, PIK3R2, PIK3R3, 100084726 [PIK3R1_2_3]).
  PIK3CB group is linked to AKT3/AKT1 via Phosphatidylinositol-3,4,5-trisphosphate.
  AKT3/AKT1 inhibits GSK3B by phosphorylation.
  AKT3/AKT1 phosphorylates the complex of IKBKB + IKBKG + CHUK.
  The complex of MALT1 + BCL10 + CARD11 activates IKBKG by ubiquitination.
  IKBKB phosphorylates NFKBIA/NFKBIE.
  NFKBIA/NFKBIE dissociates from NFKB1/RELA/100081469 [NFKB1].

[Genes]
  100091720: ig heavy chain V-III region VH26-like [K06856]
  100078549: uncharacterized LOC100078549 [K06856]
  CD79A (100078737): uncharacterized LOC100078737 [K06506]
  LYN (100079507): tyrosine-protein kinase Lyn-like [K05854; EC 2.7.10.2]
  BTK (100080912): Bruton agammaglobulinemia tyrosine kinase [K07370; EC 2.7.10.2]
  DAPP1 (100092310): dual adapter for phosphotyrosine and 3-phosphotyrosine and 3-phosphoinositide-like [K12229]
  BLNK (100074213): B-cell linker protein-like [K07371]
  VAV3 (100075831): guanine nucleotide exchange factor VAV3-like [K05730]
  VAV2 (100073433): vav 2 guanine nucleotide exchange factor [K05730]
  VAV1 (100085604): proto-oncogene vav-like [K05730]
  RAC1 (100076220): ras-related C3 botulinum toxin substrate 1-like [K04392]
  RAC2 (100092844): ras-related C3 botulinum toxin substrate 2-like [K07860]
  PLCG2 (100076776): 1-phosphatidylinositol-4 [K05859; EC 3.1.4.11]
  PPP3CC (100087467): protein phosphatase 3, catalytic subunit, gamma isozyme [K04348; EC 3.1.3.16]
  100080461: calcineurin subunit A-like [K04348; EC 3.1.3.16]
  100084594: calcineurin subunit A-like [K04348; EC 3.1.3.16]
  PPP3CA (100083890): protein phosphatase 3, catalytic subunit, alpha isozyme [K04348; EC 3.1.3.16]
  PPP3CB (100073776): protein phosphatase 3, catalytic subunit, beta isozyme [K04348; EC 3.1.3.16]
  CHP1 (100091649): calcium-binding protein p22-like [K06268]
  PPP3R1 (100083665): calcineurin subunit B type 1-like [K06268]
  NFAT5 (100079055): nuclear factor of activated T-cells 5, tonicity-responsive [K04446]
  NFATC2 (100077893): nuclear factor of activated T-cells, cytoplasmic, calcineurin-dependent 2 [K04446, K17332]
  NFATC1 (100078396): nuclear factor of activated T-cells [K04446]
  NFATC3 (100073470): nuclear factor of activated T-cells, cytoplasmic, calcineurin-dependent 3 [K04446, K17333]
  100093569: nuclear factor of activated T-cells [K04446]
  GRB2 (100075806): growth factor receptor-bound protein 2-B-like [K04364]
  SOS2 (100084645): son of sevenless homolog 2 (Drosophila) [K03099]
  SOS1 (100078989): son of sevenless homolog 1 (Drosophila) [K03099]
  RASGRP3 (100080124): RAS guanyl releasing protein 3 (calcium and DAG-regulated) [K12362]
  KRAS (100085430): GTPase KRas-like [K07827]
  RAF1 (100089456): RAF proto-oncogene serine/threonine-protein kinase-like [K04366; EC 2.7.11.1]
  MAP2K1 (100080362): dual specificity mitogen-activated protein kinase kinase 1-like [K04368; EC 2.7.12.2]
  MAP2K2 (100087942): dual specificity mitogen-activated protein kinase kinase 2-like [K04369; EC 2.7.12.2]
  MAPK1 (100085480): mitogen-activated protein kinase 1-like [K04371; EC 2.7.11.24]
  FOS (100075021): proto-oncogene c-Fos-like [K04379]
  CARD11 (100082496): caspase recruitment domain family, member 11 [K07367]
  BCL10 (100085426): B-cell lymphoma/leukemia 10-like [K07368]
  MALT1 (100080034): mucosa-associated lymphoid tissue lymphoma translocation protein 1-like [K07369; EC 3.4.22.-]
  CHUK (100082351): conserved helix-loop-helix ubiquitous kinase [K04467; EC 2.7.11.10]
  IKBKB (100078925): inhibitor of kappa light polypeptide gene enhancer in B-cells, kinase beta [K07209; EC 2.7.11.10]
  IKBKG (100073613): NF-kappa-B essential modulator-like [K07210]
  NFKB1 (100083819): nuclear factor NF-kappa-B p105 subunit-like [K02580]
  100081469: nuclear factor NF-kappa-B p105 subunit-like [K02580]
  RELA (100074633): transcription factor p65-like [K04735]
  NFKBIA (100090081): NF-kappa-B inhibitor alpha-like [K04734]
  NFKBIE (100083673): NF-kappa-B inhibitor epsilon-like [K05872]
  100084581: complement receptor type 2-like [K04012]
  PIK3R5 (100084050): phosphoinositide 3-kinase regulatory subunit 5-like [K02649]
  PIK3R2 (100080187): phosphoinositide-3-kinase, regulatory subunit 2 (beta) [K02649]
  100084726: phosphatidylinositol 3-kinase regulatory subunit alpha-like [K02649]
  PIK3R3 (100082075): phosphatidylinositol 3-kinase regulatory subunit gamma-like [K02649]
  PIK3CB (100086270): phosphatidylinositol-4,5-bisphosphate 3-kinase, catalytic subunit beta [K00922; EC 2.7.1.153]
  PIK3CA (100073788): phosphatidylinositol-4 [K00922; EC 2.7.1.153]
  PIK3CG (100078046): phosphatidylinositol-4 [K00922; EC 2.7.1.153]
  AKT3 (100083320): RAC-gamma serine/threonine-protein kinase-like [K04456; EC 2.7.11.1]
  AKT1 (100081473): RAC-alpha serine/threonine-protein kinase-like [K04456; EC 2.7.11.1]
  GSK3B (100092089): glycogen synthase kinase-3 beta-like [K03083; EC 2.7.11.26]
  INPP5D (100092282): phosphatidylinositol-3 [K03084; EC 3.1.3.86]
  INPPL1 (100088229): phosphatidylinositol-3 [K15909; EC 3.1.3.86]
  CD22 (100680646): B-cell receptor CD22-like [K06467]
  CD72 (100082175): B-cell differentiation antigen CD72-like [K06504]
  PTPN6 (100089663): protein tyrosine phosphatase, non-receptor type 6 [K05697; EC 3.1.3.48]
  PIK3AP1 (100088978): phosphoinositide-3-kinase adaptor protein 1 [K12230]

[Compounds on the reference map, across all species]
Calcium cation; Diacylglycerol; D-myo-Inositol 1,4,5-trisphosphate; Phosphatidylinositol-3,4,5-trisphosphate

[Related pathways]
  MAPK signaling pathway; Calcium signaling pathway; NF-kappa B signaling pathway; Ubiquitin mediated proteolysis; PI3K-Akt signaling pathway; Complement and coagulation cascades; Regulation of actin cytoskeleton
